assimilatory sulfate reduction II

Organism: Spirodela polyrhiza
Source: SpirodelaCyc enzyme list, placed on PMN pathways by enzyme name (computationally predicted pathway/genome database)

Reaction steps:
1. H+ + sulfate + ATP => adenosine 5'-phosphosulfate + diphosphate (EC 2.7.7.4; SULFATE-ADENYLYLTRANS-RXN)
   enzyme: sulfate adenylyltransferase, encoded by SPIPO2G0019200, SPIPO1G0062600, SPIPO9G0001800
2. adenosine 5'-phosphosulfate + 2 glutathione => 2 H+ + sulfite + AMP + glutathione disulfide (EC 1.8.4.9; 1.8.4.9-RXN)
   enzyme: adenylyl-sulfate reductase (glutathione), encoded by SPIPO8G0005200, SPIPO7G0021800
3. sulfite + 6 reduced ferredoxin [iron-sulfur] cluster + 8 H+ => hydrogen sulfide + 6 oxidized ferredoxin [iron-sulfur] cluster + 3 H2O (EC 1.8.7.1; SULFITE-REDUCTASE-FERREDOXIN-RXN)
   enzyme: octaheme sulfite reductase, encoded by SPIPO2G0070600, SPIPO3G0097500

Genes (7): SPIPO2G0019200, SPIPO1G0062600, SPIPO9G0001800, SPIPO8G0005200, SPIPO7G0021800, SPIPO2G0070600, SPIPO3G0097500

Identifier: SULFMETII-PWY
Synonyms: sulfur metabolism; sulfur assimilation
Pathway class: Assimilatory Sulfate Reduction
Linked pathways: adenosine 5'-phosphosulfate -> sulfate activation for sulfonation; hydrogen sulfide -> L-cysteine biosynthesis I
Evidence in the reference record: computational

Summary (from the reference record of this pathway):
Plants serve as nutritional sulfur sources for animals. In higher plants, sulfur metabolism starts with sulfate which is acquired from soil by plant roots. The uptake of sulfate into roots and subsequent transport to leaves are mediated by sulfate transporter(s). Sulfate must be reduced before it can be incorporated into organic compounds. The reduction of sulfate to sulfide involves several intermediates. First, sulfur is activated to APS (adenosine 5'-phosphosulfate). Next, the activated form, APS, enters either the reductive sulfate assimilation pathway involving APS reductase and sulfite reductase, or the sulfation pathway involving APS kinase. The sulfation pathway is a minor pathway for sulfate assimilation. Its product PAPS is used as a sulfuryl donor in sulfotransferase reactions where a sulfate group is added to an oxygen moiety to form a sulfate ester bond. One example is the biosynthesis of glucosinolates. In the reductive assimilation pathway, sulfide is incorporated into cysteine, and later into methionine (L-methionine biosynthesis II (plants)), which are the two major sulfur-containing organic compounds in plants. Interesting points of the pathway enzymes: OAS thiol-lyase (OAS-TL) and serine acetyltransferase (SAT) can form an enzyme complex and the formation of the complex is thought to play an important role in enzyme regulation. In the complex form, SAT activity is high, whereas OAS-TL activity is low. When the complex dissociates, SAT becomes inactive and OAS-TL is more active. The formation of the complex is regulated by the concentration of OAS (O-acetylserine) and sulfide, where OAS triggers the dissociation of the complex and sulfide counteracts the effect of OAS. When sulfur supply is available, the enzyme complex forms and more OAS accumulate by active SAT. OAS is subsequently converted to cysteine by free, unbound OAS-TL which is in excess supply in the cell. When the plant is under deficient sulfur supply, OAS accumulates as a result. OAS triggers the dissociation of the complex and SAT becomes inactive to ensure no additional OAS is generated. Regulation of the pathway: In addition to the above mentioned enzyme regulation mechanism, sulfate assimilation is developmentally regulated. The highest activities of sulfate assimilation enzymes are found in growing tissues including young leaves and root tips where there is a high demand for cysteine and metionine for protein biosynthesis. The pathway is also regulated by supply of the reductants, glutathione for APS reductase and ferredoxin for sulfite reductase. In photosynthetic leaves, photosynthesis is the ultimate source of electrons. In leaves, the activity of sulfite reductase was shown directly linked to circadian phasing. Gene expression of sulfate assimilation enzymes is also found induced by sulfur deficiency conditions, exposure of plants to heavy metals, and oxidative stress. See more in reviews[PMID 16307301].
